Organism: Sorghum bicolor
Source: MapMan bin assignment (PLAZA 5.0)

Genes assigned to this bin (1):
- LOC110431987 (electron transfer flavoprotein subunit alpha, mitochondrial)

MapMan bin: Amino acid metabolism > degradation > branched-chain amino acid > acyl-CoA dehydrogenase oxidation > ETF electron transfer flavoprotein heterodimer > subunit alpha
Identifier: 4.2.7.8.1.1
Parent bin: Amino acid metabolism > degradation > branched-chain amino acid > acyl-CoA dehydrogenase oxidation > ETF electron transfer flavoprotein heterodimer
